Organism: Homo sapiens
Category: Metabolite Pathway / Metabolic

Reactions among these elements
1. Malonyl-CoA => Acetyl-CoA + Carbon dioxide; catalysed by Malonyl-CoA decarboxylase, mitochondrial (MLYCD)
2. Acetyl-CoA + L-Carnitine <=> L-Acetylcarnitine + Coenzyme A; catalysed by Carnitine O-acetyltransferase (CRAT)
3. L-Acetylcarnitine + L-Carnitine => Acetyl-CoA + Coenzyme A; catalysed by Carnitine O-acetyltransferase (CRAT)
4. Acetyl-CoA => Malonyl-CoA; catalysed by Acetyl-CoA carboxylase 1 (ACACA)

Proteins
Carnitine O-palmitoyltransferase 1, liver isoform (CPT1A, P50416); Long-chain fatty acid transport protein 1 (SLC27A1, Q6PCB7); Mitochondrial carnitine/acylcarnitine carrier protein (SLC25A20, O43772); Long-chain-fatty-acid--CoA ligase 1 (ACSL1, P33121); Acetyl-CoA carboxylase 1 (ACACA, Q13085); Malonyl-CoA decarboxylase, mitochondrial (MLYCD, O95822); Carnitine O-palmitoyltransferase 2, mitochondrial (CPT2, P23786); Carnitine O-acetyltransferase (CRAT, P43155); Transporter

Genes in the diagram
SLC22A5

Compounds and other labels in the diagram
13-(3,4-dimethyl-5-propylfuran-2-yl)tridecanoic acid; Acetyl-CoA; Adenosine monophosphate; Adenosine triphosphate; Biotin; Carbon dioxide; Coenzyme A; Fatty Acids; L-Acetylcarnitine; L-Carnitine; Magnesium; Malonyl-CoA; Manganese; Pyrophosphate

Summary
13-(3,4-dimethyl-5-propylfuran-2-yl)tridecanoylcarnitine is an acylcarnitine. The general role of acylcarnitines is to transport acyl-groups, organic acids and fatty acids, from the cytoplasm into the mitochondria so that they can be broken down to produce energy. As part of this process, 13-(3,4-dimethyl-5-propylfuran-2-yl)tridecanoic acid is first transported into the cell via the long-chain fatty acid transport protein 1 (FATP1). Once inside the cell it undergoes a reaction to form an acyl-CoA derivative called 13-(3,4-dimethyl-5-propylfuran-2-yl)tridecanoyl-CoA. This reaction is facilitated by the long-chain fatty-acid CoA ligase 1 protein, which adds a CoA moiety to appropriate acyl groups. Many acyl-CoA groups will then further react with other zwitterionic compounds such as carnitine (to form acylcarnitines) and amino acids (to form acyl amides). The carnitine needed to form acylcarnitines inside the cell is transported into the cell by the organic cation/carnitine transporter 2. In forming an acylcarnitine derivative, 13-(3,4-dimethyl-5-propylfuran-2-yl)tridecanoyl-CoA reacts with L-carnitine to form 13-(3,4-dimethyl-5-propylfuran-2-yl)tridecanoylcarnitine. This reaction is catalyzed by carnitine O-palmitoyltransferase. This enzyme resides in the mitochondrial outer membrane. While this reaction takes place, the 13-(3,4-dimethyl-5-propylfuran-2-yl)tridecanoylcarnitine is moved into the mitochondrial intermembrane space. Following the reaction, the newly synthesized acylcarnitine is transported into the mitochondrial matrix by a mitochondrial carnitine/acylcarnitine carrier protein found in the mitochondrial inner membrane. Once in the matrix, 13-(3,4-dimethyl-5-propylfuran-2-yl)tridecanoylcarnitine can react with the carnitine O-palmitoyltransferase 2 enzyme found in the mitochondrial inner membrane to once again form 13-(3,4-dimethyl-5-propylfuran-2-yl)tridecanoyl-CoA and L-carnitine. 13-(3,4-dimethyl-5-propylfuran-2-yl)tridecanoyl-CoA then enters into the mitochondrial beta-oxidation pathway to form aceytl-CoA. Acetyl-CoA can go on to enter the TCA cycle, or it can react with L-carnitine to form L-acetylcarnitine in a reaction catalyzed by Carnitine O-acetyltransferase. This reaction can occur in both directions, and L-acetylcarnitine and CoA can react to form acetyl-CoA and L-carnitine in certain circumstances. Finally, acetyl-CoA in the cytosol can be catalyzed by acetyl-CoA carboxylase 1 to form malonyl-CoA, which inhibits the action of carnitine O-palmitoyltransferase 1, thereby preventing 13-(3,4-dimethyl-5-propylfuran-2-yl)tridecanoylcarnitine from forming and thereby preventing it from being transported into the mitochondria.

References
PMID 1607358, PMID 8584017, PMID 14702039, PMID 12189492, PMID 7892212

Pathway: Acylcarnitine 13-(3,4-dimethyl-5-propylfuran-2-yl)tridecanoylcarnitine (SMP0123503, PW124959)